Organism: Fodinibius halophilus. Proteins placed by automatic annotation (unreviewed entries).

Sub-pathway: L-histidine from 5-phospho-alpha-D-ribose 1-diphosphate
Step 1 of 9: ATP phosphoribosyltransferase (EC 2.4.2.17). Genes: hisG (G3569_14000, A0A6M1T1W4)
  1-(5-phospho-beta-D-ribosyl)-ATP + diphosphate = 5-phospho-alpha-D-ribose 1-diphosphate + ATP [RHEA:18473]
Step 3 of 9: phosphoribosyl-AMP cyclohydrolase (EC 3.5.4.19); phosphoribosyl-ATP diphosphatase (EC 3.6.1.31). Genes: hisI (G3569_13915, A0A6M1TLY8)
  1-(5-phospho-beta-D-ribosyl)-5'-AMP + H2O = 1-(5-phospho-beta-D-ribosyl)-5-[(5-phospho-beta-D-ribosylamino)methylideneamino]imidazole-4-carboxamide [RHEA:20049]
  1-(5-phospho-beta-D-ribosyl)-ATP + H2O = 1-(5-phospho-beta-D-ribosyl)-5'-AMP + diphosphate + H(+) [RHEA:22828]
Step 4 of 9: 1-(5-phosphoribosyl)-5-[(5-phosphoribosylamino)methylideneamino]imidazole-4-carboxamide isomerase (EC 5.3.1.16). Genes: hisA (G3569_13930, A0A6M1TAK8)
  1-(5-phospho-beta-D-ribosyl)-5-[(5-phospho-beta-D-ribosylamino)methylideneamino]imidazole-4-carboxamide = 5-[(5-phospho-1-deoxy-D-ribulos-1-ylimino)methylamino]-1-(5-phospho-beta-D-ribosyl)imidazole-4-carboxamide [RHEA:15469]
Step 5 of 9: imidazole glycerol-phosphate synthase (EC 4.3.2.10). Genes: hisF (G3569_13920, A0A6M1TBT7)
  5-[(5-phospho-1-deoxy-D-ribulos-1-ylimino)methylamino]-1-(5-phospho-beta-D-ribosyl)imidazole-4-carboxamide + L-glutamine = D-erythro-1-(imidazol-4-yl)glycerol 3-phosphate + 5-amino-1-(5-phospho-beta-D-ribosyl)imidazole-4-carboxamide + L-glutamate + H(+) [RHEA:24793]
Step 5 of 9: imidazole glycerol-phosphate synthase (EC 4.3.2.10); glutaminase (EC 3.5.1.2). Genes: hisH (G3569_13980, A0A6M1TH65)
  5-[(5-phospho-1-deoxy-D-ribulos-1-ylimino)methylamino]-1-(5-phospho-beta-D-ribosyl)imidazole-4-carboxamide + L-glutamine = D-erythro-1-(imidazol-4-yl)glycerol 3-phosphate + 5-amino-1-(5-phospho-beta-D-ribosyl)imidazole-4-carboxamide + L-glutamate + H(+) [RHEA:24793]
  L-glutamine + H2O = L-glutamate + NH4(+) [RHEA:15889]
Step 6 of 9: imidazoleglycerol-phosphate dehydratase (EC 4.2.1.19). Genes: hisB (G3569_13985, A0A6M1TAL8)
  D-erythro-1-(imidazol-4-yl)glycerol 3-phosphate = 3-(imidazol-4-yl)-2-oxopropyl phosphate + H2O [RHEA:11040]
Step 7 of 9: histidinol-phosphate transaminase (EC 2.6.1.9). Genes: hisC (G3569_08730, A0A6M1SX21), hisC (G3569_13990, A0A6M1TFA1)
  L-histidinol phosphate + 2-oxoglutarate = 3-(imidazol-4-yl)-2-oxopropyl phosphate + L-glutamate [RHEA:23744]
Step 9 of 9: histidinol dehydrogenase (EC 1.1.1.23). Genes: hisD (G3569_13995, A0A6M1T7S8)
  L-histidinol + 2 NAD(+) + H2O = L-histidine + 2 NADH + 3 H(+) [RHEA:20641]

Pathway: L-histidine biosynthesis (amino-acid biosynthesis) in Fodinibius halophilus.
